A KEGG organism pathway
Organism: Entomomonas sp. E2T0 (Prokaryotes > Bacteria > other Gammaproteobacteria > Entomomonas)
Derived from the reference map by orthology, which does not show that the pathway is active here.
Only part of this genome's gene assignments is listed here.

Reactions:
  Glycerone phosphate => D-Glyceraldehyde 3-phosphate. D-Glyceraldehyde 3-phosphate <=> Glycerone phosphate (R01015, EC 5.3.1.1). Catalysed by triosephosphate isomerase (TIM): tpiA (MTZ49_14320).

Name of this pathway: Inositol phosphate metabolism - Entomomonas sp. E2T0
KEGG pathway ento00562
Class: Metabolism > Carbohydrate metabolism
